Peptidyl-diphthamide biosynthesis in Naumovozyma castellii

Class: Protein modification. Proteins placed by automatic annotation (unreviewed entries).

Member: 2-(3-amino-3-carboxypropyl)histidine synthase (EC 2.5.1.108). Genes: NCAS0B06320 (NCAS_0B06320, G0V9U9)
  L-histidyl-[translation elongation factor 2] + S-adenosyl-L-methionine = 2-[(3S)-amino-3-carboxypropyl]-L-histidyl-[translation elongation factor 2] + S-methyl-5'-thioadenosine + H(+) [RHEA:36783]
Member: diphthine methyl ester synthase (EC 2.1.1.314). Genes: NCAS0A08800 (NCAS_0A08800, G0V7J0)
  2-[(3S)-amino-3-carboxypropyl]-L-histidyl-[translation elongation factor 2] + 4 S-adenosyl-L-methionine = diphthine methyl ester-[translation elongation factor 2] + 4 S-adenosyl-L-homocysteine + 3 H(+) [RHEA:42652]
Member. Genes: NCAS0A14410 (NCAS_0A14410, G0V949)
  2 [3Fe-4S](0)-[protein] + 2 Fe(2+)-[Dph3] + NADH = 2 [4Fe-4S](1+)-[protein] + 2 [Dph3] + NAD(+) + H(+) [RHEA:71239]
  [3Fe-4S](1+)-[protein] + Fe(2+)-[Dph3] = [3Fe-4S](0)-[protein] + Fe(3+)-[Dph3] [RHEA:71235]
Other members. Genes: NCAS0A02720 (NCAS_0A02720, G0V5U2), NCAS0H00550 (NCAS_0H00550, G0VIN9)
